Propanoyl-CoA degradation in Mycobacterium stomatepiae

Class: Metabolic intermediate metabolism. Proteins placed by automatic annotation (unreviewed entries).

Sub-pathway: succinyl-CoA from propanoyl-CoA
Step 3 of 3: methylmalonyl-CoA mutase (EC 5.4.99.2). Genes: mutA (MSTO_12140, A0A7I7Q424)
  (R)-methylmalonyl-CoA = succinyl-CoA [RHEA:22888]
